Folate transport and metabolism - Leptinotarsa decemlineata (Colorado potato beetle)
KEGG pathway ldc04981
Organism: Leptinotarsa decemlineata (Colorado potato beetle) (Eukaryotes > Animals > Insects > Coleoptera)
Derived from the reference map by orthology, which does not show that the pathway is active here.
Class: Organismal Systems > Digestive system

## Genes
- 111513036: proton-coupled folate transporter-like isoform X1 [K14613]
- 111514101: proton-coupled folate transporter-like [K14613]
- Mthfs (111511173): 5-formyltetrahydrofolate cyclo-ligase [K01934; EC 6.3.3.2]
- pug (111510065): C-1-tetrahydrofolate synthase, cytoplasmic-like [K00288; EC 1.5.1.5, 3.5.4.9, 6.3.4.3]
- MRP (111514843): multidrug resistance-associated protein 1-like [K05665; EC 7.6.2.3]
- E23 (111506226): ABC transporter G family member 21 [K05681]
- Fpgs1 (111518004): folylpolyglutamate synthase, mitochondrial-like [K01930; EC 6.3.2.17]
- Dhfr (111518088): dihydrofolate reductase [K00287; EC 1.5.1.3]
- Shmt (111505730): serine hydroxymethyltransferase, cytosolic isoform X1 [K00600; EC 2.1.2.1]
- 111510993: thymidylate synthase [K00560; EC 2.1.1.45]
- 111502146: probable multidrug resistance-associated protein lethal(2)03659 isoform X1 [K05673]
- 111502194: multidrug resistance-associated protein 4-like [K05673]
- 111502764: probable multidrug resistance-associated protein lethal(2)03659 [K05673]
- 111502767: multidrug resistance-associated protein 4-like [K05673]
- 111502768: probable multidrug resistance-associated protein lethal(2)03659 [K05673]
- 111503007: multidrug resistance-associated protein 4-like [K05673]
- 111503433: probable multidrug resistance-associated protein lethal(2)03659 [K05673]
- 111503888: probable multidrug resistance-associated protein lethal(2)03659 [K05673]
- 111503889: probable multidrug resistance-associated protein lethal(2)03659 isoform X1 [K05673]
- 111504023: probable multidrug resistance-associated protein lethal(2)03659 isoform X1 [K05673]
- 111504628: probable multidrug resistance-associated protein lethal(2)03659 [K05673]
- 111504969: probable multidrug resistance-associated protein lethal(2)03659 [K05673]
- 111505667: probable multidrug resistance-associated protein lethal(2)03659 [K05673]
- 111507849: multidrug resistance-associated protein 4-like [K05673]
- 111507850: probable multidrug resistance-associated protein lethal(2)03659 [K05673]
- 111507851: multidrug resistance-associated protein 4-like [K05673]
- 111508814: probable multidrug resistance-associated protein lethal(2)03659 [K05673]
- 111509685: LOW QUALITY PROTEIN: multidrug resistance-associated protein 4-like [K05673]
- 111509839: probable multidrug resistance-associated protein lethal(2)03659 [K05673]
- 111510261: multidrug resistance-associated protein 4-like [K05673]
- 111511378: probable multidrug resistance-associated protein lethal(2)03659 [K05673]
- 111511982: probable multidrug resistance-associated protein lethal(2)03659 isoform X1 [K05673]
- 111512003: multidrug resistance-associated protein 4-like [K05673]
- 111512024: multidrug resistance-associated protein 4-like [K05673]
- 111512025: multidrug resistance-associated protein 4-like [K05673]
- 111512412: multidrug resistance-associated protein 4-like [K05673]
- 111512413: probable multidrug resistance-associated protein lethal(2)03659 [K05673]
- 111512443: multidrug resistance-associated protein 4-like [K05673]
- 111512583: probable multidrug resistance-associated protein lethal(2)03659 isoform X1 [K05673]
- 111512598: probable multidrug resistance-associated protein lethal(2)03659 [K05673]
- 111512607: probable multidrug resistance-associated protein lethal(2)03659 [K05673]
- 111512693: multidrug resistance-associated protein 4-like [K05673]
- 111513681: multidrug resistance-associated protein 4-like [K05673]
- 111514902: multidrug resistance-associated protein 4-like isoform X1 [K05673]
- 111515174: probable multidrug resistance-associated protein lethal(2)03659 [K05673]
- 111515228: multidrug resistance-associated protein 4-like [K05673]
- 111515719: multidrug resistance-associated protein 4-like [K05673]
- 111516223: multidrug resistance-associated protein 4-like [K05673]
- 111516782: multidrug resistance-associated protein 4-like [K05673]
- 111517473: multidrug resistance-associated protein 4-like isoform X1 [K05673]
- 111505436: selenocysteine Se-methyltransferase-like [K00547; EC 2.1.1.10]
- 111512638: uncharacterized protein LOC111512638 [K00547; EC 2.1.1.10]
